L-proline degradation into L-glutamate in Gillisella terrae

Class: Amino-acid degradation. Proteins placed by automatic annotation (unreviewed entries).

Sub-pathway: L-glutamate from L-proline
Step 2 of 2: L-glutamate gamma-semialdehyde dehydrogenase (EC 1.2.1.88); proline dehydrogenase (EC 1.5.5.2). Genes: putA (E6C51_11015, A0A4S3ZWX4)
  L-glutamate 5-semialdehyde + NAD(+) + H2O = L-glutamate + NADH + 2 H(+) [RHEA:30235]
  L-proline + a quinone = (S)-1-pyrroline-5-carboxylate + a quinol + H(+) [RHEA:23784]
